EMBL GEMs Acidipropionibacterium thoenii DSM 20276: Exchange and demand reactions
Organism: Acidipropionibacterium thoenii DSM 20276
139 reactions.

Boundary reactions, extracellular space, both ways: D-Glucose; H2O; H+; 2 Hydroxymethyl phenol; 2-Phosphoglycolate; 3'-AMP; 3'-cmp; 3'-GMP; 3'-UMP; 4-Aminobenzoate; 4-Hydroxybenzoate; Chloride; L-alanine-D-glutamate-meso-2,6-diaminoheptanedioate-D-alanine; 5-Dehydro-D-gluconate; L-Arabinose; L Arabinitol; 4-Aminobutanoate; Acetoacetate; Acetaldehyde; Choline; Phosphate; Ammonium; Adenine; Agmatine; 2-Oxoglutarate; D-Alanyl-D-alanine; L-Asparagine; D-Alanine; L-Glutamine; L-Serine; L-Threonine; L-Arginine; Allantoin; Cys-Gly; Maltose; Amylose (n=300 repeat units, alpha-1,4-glc); N-Acetyl-D-glucosamine(anhydrous)N-Acetylmuramic acid; D Arabinose; Arbutin; L-Lysine; Ornithine; L-Phenylalanine; Potassium; L-Proline; Beta-Alanine; Cellobiose; Methanol; R R 2 3 Butanediol; Benzoate; Calcium; N,N'-diacetylchitobiose; Magnesium; Mn2+; Co2+; Zinc; CO2; L-Carnitine; Cu2+; O2; L-Glutamate; Decanoate (n-C10:0); Dodecanoate (n-C12:0); D-Lactate; Dimethyl sulfide; Dimethyl sulfoxide; Deoxyribose; Fe2+; Folate; D-Fructose; Galactitol; Reduced glutathione; D-Gluconate; D Gluconate; D-Glucuronate; Beta-1,3/1,4-glucan (Barley, n=6, Glc beta1->3,4 Glc); Beta-1,3/1,4-glucan (Barley, n=4, Glc beta1->3,4 Glc); D-Glutamate; Glycerol 3-phosphate; D-Glyceraldehyde; Glycine betaine; Glycolate; Glycogen (n=1500 repeat units) (glc alpha 1,4/6 glc); Glycerol; Guanine; Hydrogen sulfide; Protoheme; L-Histidine; 4-Hydroxyphenylacetate; Hydroquinone; Hypoxanthine; Taurine; Indole 3 acetaldehyde; Myo-Inositol; Lactose; L-Lactate; Laminaribiose; Maltoheptaose; Maltopentaose; D-Mannose 1-phosphate; Mannotetraose; Two linked disacharide pentapeptide murein units (uncrosslinked, middle of chain); Two disacharide linked murein units, pentapeptide crosslinked tetrapeptide (A2pm->D-ala) (middle of chain); Two disacharide linked murein units, pentapeptide corsslinked tripeptide (A2pm->A2pm) (middle of chain); Three linked disacharide pentapeptide murein units (uncrosslinked, middle of chain); Three disacharide linked murein units (pentapeptide crosslinked tetrapeptide (A2pm->D-ala) tetrapeptide corsslinked tetrapeptide (A2pm->D-ala)) (middle of chain); Melibiose; L-Methionine; Undecaprenyl-diphospho-N-acetylmuramoyl-(N-acetylglucosamine)-L-ala-D-glu-meso-2,6-diaminopimeloyl-D-ala-D-ala; Undecaprenyl diphosphate; NMN; Nitrite; N Ribosylnicotinamide C11H15N2O5; Nitrate; Nitric oxide; Undecaprenyl diphosphate galactose-rhamnose-mannose-abequose-acetyl; Octanoate (n-C8:0); Phthiocerol dimycocerosate A (Mtb); Putrescine; L-Tryptophan; L-Tyrosine; Raffinose; Spermidine; Urea; D-Ribose; Salmochelin-S4-Fe-III; Salmochelin-S4; Salicin; D-Sorbitol; Shikimate; Sulfur; Thiamin; Tetradecenoate (n-C14:1); Uracil; Xylotriose; Xylobiose.
Boundary reactions, cytosol, leaves the system: 5'-deoxyribose; Lipoate (protein bound); (2R,4S)-2-methyl-2,3,3,4-tetrahydroxytetrahydrofuran; Siroheme.